# Phytohormone action > brassinosteroid > perception and signal transduction

Organism: Lolium perenne
Source: MapMan bin assignment (PLAZA 5.0)

Phytohormone action > brassinosteroid > perception and signal transduction > receptor complex (12):
- V3.Lp_chr1_0G10528
- V3.Lp_chr1_0G11436
- V3.Lp_chr2_0G21902
- V3.Lp_chr2_0G24706
- V3.Lp_chr3_0G16248
- V3.Lp_chr4_0G20352
- V3.Lp_chr4_0G27092
- V3.Lp_chr5_0G10910
- V3.Lp_chr7_0.1G6940
- V3.Lp_chr7_0.1G8118
- V3.Lp_chr7_0.1G9934
- V3.Lp_scaffold_672G44

Phytohormone action > brassinosteroid > perception and signal transduction > protein phosphatase (BSU/BSL) (3):
V3.Lp_chr1_0G3362, V3.Lp_chr4_0G8922, V3.Lp_chr5_0G2670

Phytohormone action > brassinosteroid > perception and signal transduction > protein kinase (BIN2) (2):
- V3.Lp_chr1_0G5490
- V3.Lp_chr3_0G7788

Phytohormone action > brassinosteroid > perception and signal transduction > transcription factor (BES/BZR) (4):
V3.Lp_chr2_0G6128 V3.Lp_chr3_0G1614 V3.Lp_chr3_0G7852 V3.Lp_chr6_0G7564

Phytohormone action > brassinosteroid > perception and signal transduction > scaffold protein (TTL) (3):
V3.Lp_chr1_0G19510 V3.Lp_chr6_0G20528 V3.Lp_chr3_0G7190

Identifier: 11.3.2
Parent bin: Phytohormone action > brassinosteroid
Child terms with annotated genes: Phytohormone action > brassinosteroid > perception and signal transduction > receptor complex (12); Phytohormone action > brassinosteroid > perception and signal transduction > protein phosphatase (BSU/BSL) (3); Phytohormone action > brassinosteroid > perception and signal transduction > protein kinase (BIN2) (2); Phytohormone action > brassinosteroid > perception and signal transduction > transcription factor (BES/BZR) (4); Phytohormone action > brassinosteroid > perception and signal transduction > scaffold protein (TTL) (3)
